Organism: Mycobacterium longobardum. Proteins placed by automatic annotation (unreviewed entries).

Member: 5-amino-6-(D-ribitylamino)uracil--L-tyrosine 4-hydroxyphenyl transferase (EC 2.5.1.147); 7,8-didemethyl-8-hydroxy-5-deazariboflavin synthase (EC 4.3.1.32). Genes: fbiC (AWC16_17275, A0A1X1YDZ5)
  5-amino-6-(D-ribitylamino)uracil + L-tyrosine + S-adenosyl-L-methionine = 5-amino-5-(4-hydroxybenzyl)-6-(D-ribitylimino)-5,6-dihydrouracil + 2-iminoacetate + 5'-deoxyadenosine + L-methionine + H(+) [RHEA:55200]
  5-amino-5-(4-hydroxybenzyl)-6-(D-ribitylimino)-5,6-dihydrouracil + S-adenosyl-L-methionine = 7,8-didemethyl-8-hydroxy-5-deazariboflavin + 5'-deoxyadenosine + L-methionine + NH4(+) + H(+) [RHEA:55204]

Pathway: coenzyme F0 biosynthesis (cofactor biosynthesis) in Mycobacterium longobardum.
